Lipopolysaccharide Biosynthesis / Recycling in Skermanella aerolata KACC 11604 5416T 32
Subsystem of EMBL GEMs Skermanella aerolata KACC 11604 5416T 32, a genome-scale metabolic model of Skermanella aerolata KACC 11604 5416T 32. It holds 34 reactions and 29 genes.
The model file names no subsystems; reactions are grouped by the subsystem or pathway that their identifiers have in BiGG, VMH, KEGG or MetaCyc, so a group may be only a fragment of its pathway.

- D-Arabinose 5-phosphate + H2O + Phosphoenolpyruvate -> 3-Deoxy-D-manno-octulosonate 8-phosphate + Phosphate in the cytosol. 3-deoxy -D-manno-octulosonic -acid 8-phosphate synthase (EC 2.5.1.55), encoded by WP_044432027.1.
- H2O + 3-Deoxy-D-manno-octulosonate 8-phosphate -> 3-Deoxy-D-manno-2-octulosonate + Phosphate in the cytosol. 3-deoxy-manno-octulosonate-8-phosphatase (EC 3.1.3.45), no gene assigned.
- CTP + 3-Deoxy-D-manno-2-octulosonate -> CMP-3-deoxy-D-manno-octulosonate + Diphosphate in the cytosol. 3-deoxy-manno-octulosonate cytidylyltransferase (EC 2.7.7.38), encoded by WP_044431728.1.
- CMP-3-deoxy-D-manno-octulosonate + 2,3,2'3'-Tetrakis(beta-hydroxymyristoyl)-D-glucosaminyl-1,6-beta-D-glucosamine 1,4'-bisphosphate -> CMP + H+ + KDO-lipid IV(A) in the cytosol. 3-deoxy-D-manno-octulosonic acid transferase (EC 2.4.99.12), encoded by WP_044427810.1.
- CMP-3-deoxy-D-manno-octulosonate + KDO-lipid IV(A) -> CMP + H+ + KDO(2)-lipid IV(A) in the cytosol. 3-deoxy-D-manno-octulosonic acid transferase (EC 2.4.99.13), encoded by WP_044427810.1.
- Dodecanoyl-ACP (n-C12:0ACP) + KDO(2)-lipid IV(A) -> Acyl carrier protein + KDO(2)-lipid IV(A) with laurate in the cytosol. Endotoxin Synthesis (lauroyl transferase) (EC 2.3.1.241), no gene assigned.
- (R)-3-Hydroxytetradecanoyl-[acyl-carrier protein] + UDP-N-acetyl-D-glucosamine <-> Acyl carrier protein + UDP-3-O-(3-hydroxytetradecanoyl)-N-acetylglucosamine in the cytosol. UDP-N-acetylglucosamine acyltransferase (EC 2.3.1.129), encoded by WP_044426181.1 or (WP_044425744.1 and WP_044426181.1).
- H2O + UDP-3-O-(3-hydroxytetradecanoyl)-N-acetylglucosamine -> Acetate + UDP-3-O-(3-hydroxytetradecanoyl)-D-glucosamine in the cytosol. UDP-3-O-acetylglucosamine deacetylase (EC 3.5.1.108), encoded by WP_044429638.1.
- (R)-3-Hydroxytetradecanoyl-[acyl-carrier protein] + UDP-3-O-(3-hydroxytetradecanoyl)-D-glucosamine -> Acyl carrier protein + H+ + UDP-2,3-bis(3-hydroxytetradecanoyl)glucosamine in the cytosol. UDP-3-O-(3-hydroxymyristoyl)glucosamine acyltransferase (EC 2.3.1.191), encoded by WP_044426179.1.
- 2,3-Bis(3-hydroxytetradecanoyl)-beta-D-glucosaminyl 1-phosphate + UDP-2,3-bis(3-hydroxytetradecanoyl)glucosamine -> H+ + Lipid A Disaccharide + UDP in the cytosol. Lipid A disaccaride synthase (EC 2.4.1.182), encoded by WP_044426183.1.
- ATP + Lipid A Disaccharide -> ADP + H+ + 2,3,2'3'-Tetrakis(beta-hydroxymyristoyl)-D-glucosaminyl-1,6-beta-D-glucosamine 1,4'-bisphosphate in the cytosol. Tetraacyldisaccharide 4'kinase (EC 2.7.1.130), encoded by WP_044427811.1.
- H2O + UDP-2,3-bis(3-hydroxytetradecanoyl)glucosamine -> 2 H+ + 2,3-Bis(3-hydroxytetradecanoyl)-beta-D-glucosaminyl 1-phosphate + UMP in the cytosol. UDP-sugar hydrolase (EC 3.6.1.54), encoded by WP_044431023.1.
- KDO(2)-lipid IV(A) with laurate + Myristoyl-ACP (n-C14:0ACP) -> Acyl carrier protein + KDO(2)-lipid (A) in the cytosol. Endotoxin Synthesis (myristoyl transferase) (EC 2.3.1.243), no gene assigned.
- ADP-L-glycero-D-manno-heptose + KDO(2)-lipid (A) -> ADP + H+ + Heptosyl-kdo2-lipidA in the cytosol. Heptosyltransferase I (LPS core synthesis) (EC 2.4), encoded by WP_044432230.1.
- ADP-L-glycero-D-manno-heptose + Heptosyl-kdo2-lipidA -> ADP + H+ + Heptosyl-heptosyl-kdo2-lipidA in the cytosol. Heptosyltransferase II (LPS core synthesis) (EC 2), encoded by WP_063772295.1.
- Heptosyl-heptosyl-kdo2-lipidA + UDPglucose -> H+ + UDP + Glucosyl-heptosyl-heptosyl-kdo2-lipidA in the cytosol. Glucosyltransferase (LPS core synthesis) (glucosyl-(1->4Hep1)-heptosyl-(1->3)-heptosyl-(1->5)-kdo2-lipidA), encoded by WP_044436316.1.
- ADP-L-glycero-D-manno-heptose + Glucosyl-heptosyl-heptosyl-kdo2-lipidA -> ADP + H+ + Heptosyl-glucosyl-heptosyl-heptosyl-kdo2-lipidA in the cytosol. Heptosyltransferase (LPS core synthesis) (heptosyl-(1->3Hep2)-glucosyl-(1->4Hep1)-heptosyl-(1->3)-heptosyl-(1->5)-kdo2-lipidA), no gene assigned.
- ATP [cytosol] + H2O [cytosol] + Heptosyl-glucosyl-heptosyl-heptosyl-kdo2-lipidA [cytosol] -> ADP [cytosol] + H+ [cytosol] + Phosphate [cytosol] + Heptosyl-glucosyl-heptosyl-heptosyl-kdo2-lipidA [periplasm]. Geobacter metallireucens modelified lipid A transport via ABC system (periplasm), encoded by WP_084721333.1.
- Undecaprenyl phosphate-4-amino-4-deoxy-L-arabinose + Heptosyl-glucosyl-heptosyl-heptosyl-kdo2-lipidA -> Undecaprenyl phosphate + 4-Amino-4-deoxy-L-arabinose modified core oligosaccharide lipid A (G. metallireducens, variant 1) in the periplasm. 4-amino-4-deoxy-L-arabinotransferase (LPS lipid A modification, periplasmic face of membrane)), encoded by WP_084720652.1.
- ATP [cytosol] + H2O [cytosol] + 4-Amino-4-deoxy-L-arabinose modified core oligosaccharide lipid A (G. metallireducens, variant 1) [periplasm] -> ADP [cytosol] + H+ [cytosol] + Phosphate [cytosol] + 4-Amino-4-deoxy-L-arabinose modified core oligosaccharide lipid A (G. metallireducens, variant 1) [extracellular space]. G. metallireducens core lipid A transport via ABC system (periplasm to extracellular), no gene assigned.
- Undecaprenyl phosphate [periplasm] -> Undecaprenyl phosphate [cytosol]. Undecaprenyl phosphate transport (cytoplasm to periplasm), no gene assigned.
- Undecaprenyl phosphate + Uridine 5''-diphospho-{beta}-4-deoxy-4-formamido-L-arabinose -> Undecaprenyl phosphate-4-amino-4-formyl-L-arabinose + UDP in the cytosol. Undecaprenyl phosphate-L-Ara4FN transferase, encoded by WP_044428422.1 or WP_044434389.1 or WP_084721141.1.
- H2O + Undecaprenyl phosphate-4-amino-4-formyl-L-arabinose -> Formate + Undecaprenyl phosphate-4-amino-4-deoxy-L-arabinose in the cytosol. Undecaprenyl phosphate-L-Ara4FN formylase, no gene assigned.
- Undecaprenyl phosphate-4-amino-4-deoxy-L-arabinose [cytosol] -> Undecaprenyl phosphate-4-amino-4-deoxy-L-arabinose [periplasm]. Transport (cytoplasm to periplasm), no gene assigned.
- ATP [cytosol] + H2O [cytosol] + KDO(2)-lipid (A) [cytosol] -> ADP [cytosol] + H+ [cytosol] + Phosphate [cytosol] + KDO(2)-lipid (A) [periplasm]. Lipid A transport via ABC system (periplasm), encoded by WP_044427932.1 or WP_084721333.1.
- KDO(2)-lipid (A) [periplasm] -> KDO(2)-lipid (A) [extracellular space]. Lipid A transport via vector (periplasm to extracellular), no gene assigned.
- Sedoheptulose 7-phosphate -> D-Glycero-D-manno-heptose 7-phosphate in the cytosol. Sedoheptulose 7-phosphate isomerase (EC 5.3.1.28), encoded by WP_044429035.1 or WP_044437506.1 or WP_063772265.1.
- ATP + D-Glycero-D-manno-heptose 7-phosphate -> ADP + D-Glycero-D-manno-heptose 1,7-bisphosphate + H+ in the cytosol. D-glycero-D-manno-heptose 7-phosphate kinase, encoded by WP_044425595.1 or WP_044430771.1 or WP_044437512.1.
- D-Glycero-D-manno-heptose 1,7-bisphosphate + H2O -> D-Glycero-D-manno-heptose 1-phosphate + Phosphate in the cytosol. D-glycero-D-manno-heptose 1,7-bisphosphate phosphatase, encoded by WP_044429033.1.
- ATP + D-Glycero-D-manno-heptose 1-phosphate + H+ -> ADP-D-glycero-D-manno-heptose + Diphosphate in the cytosol. D-glycero-D-manno-hepose 1-phosphate adenyltransferase (EC 2.7.7.70), encoded by WP_044425595.1 or WP_044430771.1 or WP_044437512.1.
- ADP-D-glycero-D-manno-heptose -> ADP-L-glycero-D-manno-heptose in the cytosol. ADP-D-glycero-D-manno-heptose epimerase (EC 5.1.3.20), encoded by WP_044425574.1.
- NAD+ + UDP-D-glucuronate -> CO2 + NADH + UDP-4-keto-pyranose in the cytosol. UDP-glucuronate C-4'' decarboxylase (EC 1.1.1.305), encoded by WP_044428145.1.
- L-Glutamate + UDP-4-keto-pyranose <-> 2-Oxoglutarate + Uridine 5''-diphospho-{beta}-4-deoxy-4-amino-L-arabinose in the cytosol. UDP-4''-ketopentose:UDP-4-amino-4-deoxy-L-arabinose aminotransferase (EC 2.6.1.87), encoded by WP_044431858.1.
- 10-Formyltetrahydrofolate + Uridine 5''-diphospho-{beta}-4-deoxy-4-amino-L-arabinose -> H+ + 5,6,7,8-Tetrahydrofolate + Uridine 5''-diphospho-{beta}-4-deoxy-4-formamido-L-arabinose in the cytosol. UDP-L-Ara4N formyltransferase (EC 2.1.2.13), encoded by WP_044428145.1.

Genes: WP_044425574.1, WP_044436316.1, WP_084721333.1, WP_044425595.1, WP_044430771.1, WP_044437512.1, WP_044429033.1, WP_044432230.1, WP_063772295.1, WP_044431728.1, WP_044432027.1, WP_084720652.1, WP_044427932.1, WP_044426183.1, WP_044427810.1, WP_044429035.1, WP_044437506.1, WP_063772265.1, WP_044427811.1, WP_044426179.1, WP_044426181.1, WP_044425744.1, WP_044428145.1, WP_044431858.1, WP_044429638.1, WP_044428422.1, WP_044434389.1, WP_084721141.1, WP_044431023.1